Organism: Nocardioides jejuensis. Proteins placed by automatic annotation (unreviewed entries).

Sub-pathway: CDP-diacylglycerol from sn-glycerol 3-phosphate
Step 3 of 3: phosphatidate cytidylyltransferase (EC 2.7.7.41). Genes: EPD65_12580 (A0A4R1BYZ5)
  a 1,2-diacyl-sn-glycero-3-phosphate + CTP + H(+) = a CDP-1,2-diacyl-sn-glycerol + diphosphate [RHEA:16229]

Pathway: CDP-diacylglycerol biosynthesis (phospholipid metabolism) in Nocardioides jejuensis.
